Methylglyoxal degradation in Nothoprocta pentlandii

Class: Secondary metabolite metabolism. Proteins placed by automatic annotation (unreviewed entries).

Sub-pathway: (R)-lactate from methylglyoxal
Step 1 of 2: lactoylglutathione lyase (EC 4.4.1.5). Genes: Glo1 (NOTPEN_R07901, A0A7K6ZNC4)
  (R)-S-lactoylglutathione = methylglyoxal + glutathione [RHEA:19069]
